Organism: Sinobacterium caligoides. Proteins placed by automatic annotation (unreviewed entries).

Member: tRNA (guanine(46)-N(7))-methyltransferase (EC 2.1.1.33). Genes: trmB (EDC56_3180, A0A3N2DGL8)
  guanosine(46) in tRNA + S-adenosyl-L-methionine = N(7)-methylguanosine(46) in tRNA + S-adenosyl-L-homocysteine [RHEA:42708]

Pathway: N(7)-methylguanine-tRNA biosynthesis (trna modification) in Sinobacterium caligoides.
